MapMan bin: Protein homeostasis (part 1 of 2)
Species: Glycine max
Database: MapMan bin assignment (PLAZA 5.0)
Identifier: 19
Child terms with annotated genes: Protein homeostasis > protein quality control (224); Protein homeostasis > ubiquitin-proteasome system (1262); Protein homeostasis > autophagy (88); Protein homeostasis > proteolysis (746); Protein homeostasis > protein repair (4)

Protein homeostasis > protein quality control (224):
LOC100803033, LOC100812682, LOC100194422, HSP6834-A, LOC100499842, LOC100500307, LOC100818805, LOC100812707, LOC111255647, LOC100819943, LOC100500220, LOC548078, LOC100194421, LOC100781496, LOC100798944, LOC100775897, LOC100792005, LOC100800041, LOC100784630, LOC100500666, LOC100499943, HSP22.0, Glyma.05G076500, LOC100775463, LOC100793525,
LOC100818492, LOC100794913, LOC100785691, HSP18.5-C, LOC100815834, Glyma.20G078400, LOC100806665, LOC100811995, LOC100807885, LOC100527783, LOC121173251, LOC100793811, LOC100779560, LOC100784022, LOC100787482, LOC100795914, LOC100785937, LOC100819022, LOC100797897, LOC100816539, LOC100792363, Glyma.04G072000, LOC111605750, LOC100806551, LOC100794650,
LOC100780990, LOC100777607, LOC111605749, LOC100811997, LOC100809440, LOC100194420, LOC100813727, LOC100811003, HSP90A2, LOC100788296, LOC100526893, LOC100814039, LOC100803161, HSP22.5, LOC100814414, LOC100813658, LOC100783952, HSP22.3, LOC100778196, HSP17.6-L, LOC100789587, LOC100803376, LOC100796791, LOC100800967, LOC100776652,
LOC547851, LOC100811006, LOC100778935, LOC100527505, LOC100798567, LOC100819942, LOC100796871, LOC100797487, LOC100787075, LOC100798019, LOC100781592, LOC100807416, LOC100804917, HSP17.3-B, LOC100037475, LOC100787285, LOC100789931, LOC100807713, LOC100816111, LOC100792538, LOC100817115, LOC100804846, LOC100820546, LOC100788305, LOC100808218,
LOC100799151, LOC100786421, LOC100793352, LOC100780156, Glyma.20G037900, LOC100780308, LOC111240470, LOC100778677, LOC100500475, LOC100801827, LOC100781347, HSP90A1, LOC100500319, LOC100806710, LOC100790513, LOC100796372, LOC100800682, LOC100819939, LOC100819369, LOC100809893, LOC100799701, LOC100797426, LOC100807402, LOC100500153, LOC100791705,
LOC100777554, LOC100806471, LOC100786143, LOC100784785, LOC100782135, LOC100780632, LOC100818544, LOC100798465, LOC102659521, LOC100778323, LOC100781572, LOC100799735, LOC100306244, LOC100780174, LOC100527254, LOC100804559, LOC100306384, LOC100794182, LOC100780838, LOC100779530, LOC100814751, LOC100500678, HSP17.9-D, LOC100810595, LOC100811899,
LOC100795949, LOC102663230, LOC100819778, LOC100527912, LOC100812935, LOC100306026, LOC100808604, LOC100790356, LOC100499767, LOC100787543, LOC100170732, HSP23.9, LOC100792705, LOC100780905, HSP17.5-M, PM37, LOC100499834, LOC100777767, LOC100778672, LOC100820521, LOC100777674, LOC100809008, LOC100500056, LOC100794766, LOC100799280,
LOC100799962, LOC100802236, LOC100800698, LOC100815742, LOC100783467, LOC100500567, LOC100776524, LOC102660187, LOC100811638, LOC100802428, LOC100798307, LOC100812236, LOC100791446, LOC100306292, LOC100779976, LOC100799120, LOC100813974, LOC100818358, LOC100500503, LOC100785235, LOC100804685, LOC100793628, LOC100779486, LOC100804915, LOC100305751,
HSP17.5-E, LOC100785017, LOC100802108, HSP70, LOC100527476, LOC100789485, LOC100499658, LOC100803396, LOC100796062, LOC100809773, LOC100789211, HSP90-1, LOC100795157, LOC100793674, LOC100786898, LOC100804763, LOC100789474, LOC100779969, Glyma.08G032900, LOC100791967, HSP90-2, LOC100788248, LOC100800590, LOC100785901

Protein homeostasis > ubiquitin-proteasome system (1262):
ARI1, ARI2, ARI3, ARI7, CDC48, COP10, Glyma.01G111000, Glyma.01G228500, Glyma.02G108300, Glyma.02G203500, Glyma.02G209800, Glyma.02G214100, Glyma.02G232700, Glyma.02G276700, Glyma.03G113100, Glyma.03G169100, Glyma.03G235250, Glyma.04G039701, Glyma.04G140066, Glyma.04G222300, Glyma.05G044700, Glyma.05G175400, Glyma.06G095600, Glyma.06G113600, Glyma.06G113900,
Glyma.06G129000, Glyma.08G221300, Glyma.08G332300, Glyma.09G253400, Glyma.10G036000, Glyma.10G116100, Glyma.10G118567, Glyma.11G143350, Glyma.11G145645, Glyma.11G172300, Glyma.11G246300, Glyma.12G066601, Glyma.12G078402, Glyma.12G095100, Glyma.13G027600, Glyma.13G043200, Glyma.14G139632, Glyma.14G160200, Glyma.15G069000, Glyma.15G101700, Glyma.15G137700, Glyma.16G012800, Glyma.17G016900, Glyma.18G160800, Glyma.18G167700,
Glyma.18G168400, Glyma.19G048100, Glyma.19G124300, Glyma.19G201100, Glyma.20G054800, Glyma.20G163801, Glyma.U032008, HELRP, LOC100305513, LOC100305572, LOC100305612, LOC100305708, LOC100305765, LOC100305813, LOC100305873, LOC100305922, LOC100305923, LOC100305945, LOC100306015, LOC100306035, LOC100306072, LOC100306084, LOC100306109, LOC100306148, LOC100306158,
LOC100306222, LOC100306317, LOC100306324, LOC100306398, LOC100306458, LOC100306465, LOC100306666, LOC100306698, LOC100306707, LOC100337654, LOC100337655, LOC100499664, LOC100499698, LOC100499738, LOC100499741, LOC100499756, LOC100499775, LOC100499795, LOC100499809, LOC100499824, LOC100499891, LOC100499899, LOC100499900, LOC100499901, LOC100499984,
LOC100499999, LOC100500045, LOC100500061, LOC100500075, LOC100500090, LOC100500231, LOC100500241, LOC100500261, LOC100500268, LOC100500271, LOC100500299, LOC100500474, LOC100500543, LOC100500581, LOC100500662, LOC100500665, LOC100526881, LOC100526919, LOC100527027, LOC100527072, LOC100527089, LOC100527094, LOC100527105, LOC100527121, LOC100527126,
LOC100527142, LOC100527169, LOC100527174, LOC100527243, LOC100527458, LOC100527488, LOC100527499, LOC100527526, LOC100527630, LOC100527683, LOC100527718, LOC100527748, LOC100527755, LOC100527756, LOC100527888, LOC100775217, LOC100775231, LOC100775286, LOC100775387, LOC100775512, LOC100775523, LOC100775539, LOC100775550, LOC100775676, LOC100775687,
LOC100775815, LOC100775860, LOC100775869, LOC100775871, LOC100775905, LOC100776002, LOC100776107, LOC100776124, LOC100776156, LOC100776168, LOC100776268, LOC100776303, LOC100776447, LOC100776501, LOC100776516, LOC100776534, LOC100776553, LOC100776572, LOC100776583, LOC100776595, LOC100776688, LOC100776762, LOC100776797, LOC100776980, LOC100777031,
LOC100777078, LOC100777100, LOC100777140, LOC100777158, LOC100777284, LOC100777318, LOC100777333, LOC100777365, LOC100777452, LOC100777459, LOC100777561, LOC100777678, LOC100777715, LOC100777787, LOC100777829, LOC100777850, LOC100777871, LOC100777899, LOC100777973, LOC100778012, LOC100778105, LOC100778174, LOC100778181, LOC100778187, LOC100778287,
LOC100778300, LOC100778303, LOC100778313, LOC100778338, LOC100778442, LOC100778469, LOC100778498, LOC100778547, LOC100778591, LOC100778633, LOC100778728, LOC100778730, LOC100778869, LOC100779069, LOC100779105, LOC100779134, LOC100779208, LOC100779240, LOC100779319, LOC100779396, LOC100779426, LOC100779464, LOC100779498, LOC100779522, LOC100779549,
LOC100779667, LOC100779674, LOC100779678, LOC100779721, LOC100779748, LOC100779757, LOC100779787, LOC100779793, LOC100779800, LOC100779827, LOC100779900, LOC100779926, LOC100780127, LOC100780140, LOC100780162, LOC100780234, LOC100780250, LOC100780265, LOC100780392, LOC100780416, LOC100780421, LOC100780491, LOC100780493, LOC100780502, LOC100780539,
LOC100780540, LOC100780583, LOC100780620, LOC100780621, LOC100780643, LOC100780686, LOC100780703, LOC100780845, LOC100780952, LOC100780975, LOC100780991, LOC100781022, LOC100781066, LOC100781196, LOC100781245, LOC100781300, LOC100781307, LOC100781329, LOC100781461, LOC100781560, LOC100781706, LOC100781741, LOC100781833, LOC100782045, LOC100782176,
LOC100782198, LOC100782215, LOC100782225, LOC100782239, LOC100782303, LOC100782328, LOC100782483, LOC100782532, LOC100782546, LOC100782579, LOC100782610, LOC100782656, LOC100782681, LOC100782740, LOC100782764, LOC100782778, LOC100782827, LOC100782923, LOC100783014, LOC100783117, LOC100783122, LOC100783253, LOC100783271, LOC100783293, LOC100783336,
LOC100783340, LOC100783343, LOC100783358, LOC100783492, LOC100783508, LOC100783638, LOC100783650, LOC100783688, LOC100783749, LOC100783754, LOC100783823, LOC100783831, LOC100784064, LOC100784143, LOC100784204, LOC100784205, LOC100784230, LOC100784300, LOC100784364, LOC100784413, LOC100784504, LOC100784564, LOC100784575, LOC100784626, LOC100784696,
LOC100784713, LOC100784812, LOC100784822, LOC100784832, LOC100784876, LOC100784909, LOC100784962, LOC100784976, LOC100785024, LOC100785092, LOC100785166, LOC100785289, LOC100785290, LOC100785303, LOC100785440, LOC100785460, LOC100785491, LOC100785559, LOC100785598, LOC100785638, LOC100785655, LOC100785736, LOC100785835, LOC100785863, LOC100785921,
LOC100785943, LOC100785944, LOC100785953, LOC100786013, LOC100786026, LOC100786054, LOC100786109, LOC100786183, LOC100786235, LOC100786373, LOC100786457, LOC100786561, LOC100786636, LOC100786678, LOC100786701, LOC100786704, LOC100786708, LOC100786769, LOC100786847, LOC100786866, LOC100786877, LOC100786905, LOC100787019, LOC100787033, LOC100787034,
LOC100787053, LOC100787128, LOC100787174, LOC100787206, LOC100787213, LOC100787242, LOC100787261, LOC100787262, LOC100787273, LOC100787292, LOC100787302, LOC100787312, LOC100787383, LOC100787418, LOC100787419, LOC100787426, LOC100787467, LOC100787481, LOC100787486, LOC100787523, LOC100787737, LOC100787810, LOC100787823, LOC100787869, LOC100787875,
LOC100787934, LOC100787963, LOC100787992, LOC100788065, LOC100788070, LOC100788108, LOC100788161, LOC100788163, LOC100788171, LOC100788371, LOC100788463, LOC100788475, LOC100788486, LOC100788548, LOC100788837, LOC100788845, LOC100788876, LOC100788938, LOC100789014, LOC100789020, LOC100789022, LOC100789032, LOC100789166, LOC100789228, LOC100789233,
LOC100789309, LOC100789353, LOC100789422, LOC100789461, LOC100789495, LOC100789570, LOC100789588, LOC100789604, LOC100789620, LOC100789632, LOC100789652, LOC100789746, LOC100789763, LOC100789769, LOC100789854, LOC100789933, LOC100789952, LOC100789990, LOC100790037, LOC100790153, LOC100790158, LOC100790182, LOC100790186, LOC100790202, LOC100790291,
LOC100790302, LOC100790317, LOC100790337, LOC100790393, LOC100790422, LOC100790425, LOC100790478, LOC100790481, LOC100790497, LOC100790551, LOC100790643, LOC100790685, LOC100790705, LOC100790744, LOC100790800, LOC100790848, LOC100790937, LOC100790974, LOC100790975, LOC100791026, LOC100791065, LOC100791075, LOC100791133, LOC100791140, LOC100791213,
LOC100791300, LOC100791316, LOC100791370, LOC100791383, LOC100791450, LOC100791453, LOC100791500, LOC100791501, LOC100791545, LOC100791592, LOC100791594, LOC100791603, LOC100791627, LOC100791638, LOC100791833, LOC100791885, LOC100791893, LOC100792020, LOC100792095, LOC100792131, LOC100792132, LOC100792260, LOC100792267, LOC100792299, LOC100792304,
LOC100792331, LOC100792356, LOC100792365, LOC100792437, LOC100792441, LOC100792593, LOC100792660, LOC100792669, LOC100792687, LOC100792734, LOC100792799, LOC100792874, LOC100792921, LOC100792947, LOC100793001, LOC100793079, LOC100793172, LOC100793213, LOC100793230, LOC100793275, LOC100793282, LOC100793332, LOC100793394, LOC100793457, LOC100793480,
LOC100793534, LOC100793546, LOC100793551, LOC100793579, LOC100793682, LOC100793701, LOC100793753, LOC100793755, LOC100793799, LOC100793886, LOC100793901, LOC100793907, LOC100793917, LOC100794016, LOC100794027, LOC100794067, LOC100794083, LOC100794086, LOC100794088, LOC100794099, LOC100794118, LOC100794143, LOC100794152, LOC100794211, LOC100794236,
LOC100794298, LOC100794304, LOC100794340, LOC100794415, LOC100794435, LOC100794443, LOC100794458, LOC100794462, LOC100794471, LOC100794477, LOC100794489, LOC100794520, LOC100794554, LOC100794614, LOC100794660, LOC100794666, LOC100794688, LOC100794749, LOC100794750, LOC100794927, LOC100794952, LOC100794979, LOC100795098, LOC100795133, LOC100795210,
LOC100795294, LOC100795347, LOC100795410, LOC100795425, LOC100795481, LOC100795556, LOC100795579, LOC100795608, LOC100795674, LOC100795748, LOC100795801, LOC100795816, LOC100795857, LOC100795900, LOC100795904, LOC100795913, LOC100795992, LOC100796040, LOC100796057, LOC100796060, LOC100796147, LOC100796149, LOC100796188, LOC100796312, LOC100796324,
LOC100796338, LOC100796349, LOC100796358, LOC100796362, LOC100796470, LOC100796474, LOC100796519, LOC100796538, LOC100796581, LOC100796610, LOC100796991, LOC100797013, LOC100797029, LOC100797044, LOC100797079, LOC100797084, LOC100797106, LOC100797201, LOC100797283, LOC100797330, LOC100797332, LOC100797347, LOC100797380, LOC100797420, LOC100797462,
LOC100797512, LOC100797539, LOC100797572, LOC100797585, LOC100797586, LOC100797651, LOC100797664, LOC100797790, LOC100797840, LOC100797881, LOC100797895, LOC100797917, LOC100797923, LOC100798042, LOC100798104, LOC100798107, LOC100798198, LOC100798208, LOC100798211, LOC100798267, LOC100798396, LOC100798415, LOC100798446, LOC100798515, LOC100798517,
LOC100798530, LOC100798563, LOC100798587, LOC100798637, LOC100798675, LOC100798680, LOC100798737, LOC100798816, LOC100798829, LOC100798835, LOC100798951, LOC100799029, LOC100799042, LOC100799063, LOC100799108, LOC100799137, LOC100799161, LOC100799170, LOC100799267, LOC100799346, LOC100799433, LOC100799458, LOC100799478, LOC100799491, LOC100799565,
LOC100799569, LOC100799580, LOC100799584, LOC100799627, LOC100799640, LOC100799652, LOC100799656, LOC100799666, LOC100799697, LOC100799779, LOC100799919, LOC100799938, LOC100799969, LOC100800105, LOC100800161, LOC100800163, LOC100800241, LOC100800247, LOC100800259, LOC100800263, LOC100800268, LOC100800328, LOC100800429, LOC100800433, LOC100800444,
LOC100800505, LOC100800611, LOC100800638, LOC100800642, LOC100800734, LOC100800745, LOC100800758, LOC100800859, LOC100800920, LOC100800933, LOC100800949, LOC100800966, LOC100801033, LOC100801156, LOC100801215, LOC100801350, LOC100801375, LOC100801382, LOC100801424, LOC100801453, LOC100801545, LOC100801551, LOC100801584, LOC100801681, LOC100801685,
LOC100801739, LOC100801819, LOC100801954, LOC100802014, LOC100802048, LOC100802120, LOC100802144, LOC100802150, LOC100802161, LOC100802200, LOC100802298, LOC100802379, LOC100802442, LOC100802452, LOC100802492, LOC100802514, LOC100802567, LOC100802605, LOC100802610, LOC100802618, LOC100802630, LOC100802666, LOC100802703, LOC100802844, LOC100802854,
LOC100802904, LOC100803022, LOC100803124, LOC100803144, LOC100803170, LOC100803177, LOC100803207, LOC100803211, LOC100803226, LOC100803252, LOC100803278, LOC100803525, LOC100803528, LOC100803594, LOC100803617, LOC100803627, LOC100803720, LOC100803782, LOC100803878, LOC100803881, LOC100803896, LOC100803898, LOC100803924, LOC100803975, LOC100804038,
LOC100804054, LOC100804242, LOC100804291, LOC100804344, LOC100804355, LOC100804357, LOC100804362, LOC100804379, LOC100804455, LOC100804485, LOC100804501, LOC100804503, LOC100804684, LOC100804758, LOC100804862, LOC100804867, LOC100804962, LOC100804969, LOC100805014, LOC100805050, LOC100805101, LOC100805154, LOC100805248, LOC100805253, LOC100805319,
LOC100805356, LOC100805404, LOC100805405, LOC100805411, LOC100805491, LOC100805567, LOC100805577, LOC100805602, LOC100805631, LOC100805645, LOC100805660, LOC100805696, LOC100805705, LOC100805744, LOC100805815, LOC100805848, LOC100805946, LOC100805963, LOC100805974, LOC100806067, LOC100806109, LOC100806115, LOC100806132, LOC100806175, LOC100806184,
LOC100806231, LOC100806347, LOC100806349, LOC100806361, LOC100806375, LOC100806464, LOC100806473, LOC100806499, LOC100806554, LOC100806605, LOC100806607, LOC100806609, LOC100806619, LOC100806720, LOC100806769, LOC100806776, LOC100806911, LOC100806947, LOC100806950, LOC100806994, LOC100807061, LOC100807110, LOC100807120, LOC100807227, LOC100807249,
LOC100807292, LOC100807315, LOC100807318, LOC100807324, LOC100807331, LOC100807343, LOC100807397, LOC100807461, LOC100807522, LOC100807536, LOC100807641, LOC100807676, LOC100807711, LOC100807729, LOC100807741, LOC100807783, LOC100807785, LOC100807828, LOC100807889, LOC100807922, LOC100808004, LOC100808028, LOC100808066, LOC100808087, LOC100808133,
LOC100808239, LOC100808252, LOC100808259, LOC100808280, LOC100808281, LOC100808414, LOC100808448, LOC100808567, LOC100808611, LOC100808731, LOC100808797, LOC100808808, LOC100808816, LOC100808837, LOC100809014, LOC100809024, LOC100809056, LOC100809066, LOC100809104, LOC100809123, LOC100809162, LOC100809243, LOC100809368, LOC100809408, LOC100809437,
LOC100809439, LOC100809541, LOC100809593, LOC100809594, LOC100809606, LOC100809607, LOC100809651, LOC100809683, LOC100809732, LOC100809736, LOC100809769, LOC100809811, LOC100809839, LOC100809850, LOC100809876, LOC100809883, LOC100809894, LOC100809895, LOC100810033, LOC100810036, LOC100810070, LOC100810087, LOC100810176, LOC100810195, LOC100810291,
LOC100810338, LOC100810427, LOC100810449, LOC100810553, LOC100810573, LOC100810577, LOC100810692, LOC100810791, LOC100810865, LOC100810922, LOC100810963, LOC100811047, LOC100811058, LOC100811064, LOC100811065, LOC100811067, LOC100811082, LOC100811099, LOC100811123, LOC100811153, LOC100811165, LOC100811171, LOC100811223, LOC100811250, LOC100811258,
LOC100811293, LOC100811308, LOC100811330, LOC100811370, LOC100811391, LOC100811410, LOC100811423, LOC100811444, LOC100811457, LOC100811510, LOC100811536, LOC100811549, LOC100811623, LOC100811776, LOC100811783, LOC100811799, LOC100811800, LOC100811851, LOC100811939, LOC100811969, LOC100811974, LOC100811996, LOC100812055, LOC100812083, LOC100812120,
LOC100812138, LOC100812160, LOC100812184, LOC100812325, LOC100812364, LOC100812438, LOC100812518, LOC100812575, LOC100812627, LOC100812651, LOC100812783, LOC100812809, LOC100812915, LOC100812940, LOC100812958, LOC100812969, LOC100812977, LOC100812998, LOC100813116, LOC100813127, LOC100813129, LOC100813186, LOC100813190, LOC100813205, LOC100813224,
LOC100813311, LOC100813341, LOC100813405, LOC100813452, LOC100813503, LOC100813611, LOC100813670, LOC100813674, LOC100813745, LOC100813786, LOC100813815, LOC100813865, LOC100813881, LOC100813890, LOC100813925, LOC100813966, LOC100814098, LOC100814141, LOC100814162, LOC100814224, LOC100814288, LOC100814293, LOC100814379, LOC100814384, LOC100814418,
LOC100814430, LOC100814594, LOC100814596, LOC100814602, LOC100814622, LOC100814664, LOC100814783, LOC100814792, LOC100814827, LOC100814944, LOC100814983, LOC100815043, LOC100815072, LOC100815075, LOC100815109, LOC100815170, LOC100815196, LOC100815281, LOC100815317, LOC100815353, LOC100815380, LOC100815448, LOC100815459, LOC100815505, LOC100815545
